Pathway: Lipoic acid metabolism - Corynebacterium imitans
KEGG pathway cii00785
Organism: Corynebacterium imitans (Prokaryotes > Bacteria > Actinomycetota > Corynebacterium)
Projected from a reference pathway through KEGG orthologs, so not all of it need apply to this organism.
Only part of this genome's gene assignments is listed here.
Class: Metabolism > Metabolism of cofactors and vitamins

## Pyruvate oxidation, pyruvate => acetyl-CoA (module M00307, complete in this genome)
1. Pyruvate + Thiamin diphosphate => 2-(alpha-Hydroxyethyl)thiamine diphosphate. Pyruvate + Thiamin diphosphate <=> 2-(alpha-Hydroxyethyl)thiamine diphosphate + CO2 (R00014, EC 1.2.4.1). Catalysed by pyruvate dehydrogenase E1 component: CIMIT_08605.
2. 2-(alpha-Hydroxyethyl)thiamine diphosphate + Enzyme N6-(lipoyl)lysine <=> [Dihydrolipoyllysine-residue acetyltransferase] S-acetyldihydrolipoyllysine + Thiamin diphosphate (R03270, EC 1.2.4.1). Catalysed by pyruvate dehydrogenase E1 component: CIMIT_08605.
3. [Dihydrolipoyllysine-residue acetyltransferase] S-acetyldihydrolipoyllysine => Acetyl-CoA + Enzyme N6-(dihydrolipoyl)lysine. Acetyl-CoA + Enzyme N6-(dihydrolipoyl)lysine <=> CoA + [Dihydrolipoyllysine-residue acetyltransferase] S-acetyldihydrolipoyllysine (R02569, EC 2.3.1.12). Catalysed by pyruvate dehydrogenase E2 component (dihydrolipoyllysine-residue acetyltransferase): CIMIT_08370.
* Alternative to steps 1-3: Pyruvate => Acetyl-CoA. Pyruvate + CoA + NAD+ <=> Acetyl-CoA + CO2 + NADH + H+ (R00209, EC 1.2.1.104). Catalysed by pyruvate dehydrogenase E1 component: CIMIT_08605; dihydrolipoyl dehydrogenase: CIMIT_01195; pyruvate dehydrogenase E2 component (dihydrolipoyllysine-residue acetyltransferase): CIMIT_08370.
4. Enzyme N6-(dihydrolipoyl)lysine <=> Enzyme N6-(lipoyl)lysine. Enzyme N6-(dihydrolipoyl)lysine + NAD+ <=> Enzyme N6-(lipoyl)lysine + NADH + H+ (R07618, EC 1.8.1.4). Catalysed by dihydrolipoyl dehydrogenase: CIMIT_01195.

## Lipoic acid biosynthesis, plants and bacteria, octanoyl-ACP => dihydrolipoyl-E2/H (module M00881, complete in this genome)
1. Octanoyl-[acp] => [Lipoyl-carrier protein E2]-N6-octanoyl-L-lysine. Octanoyl-[acp] + Lipoyl-carrier protein E2 <=> [Lipoyl-carrier protein E2]-N6-octanoyl-L-lysine + Acyl-carrier protein (R12427, EC 2.3.1.181). Catalysed by lipoyl(octanoyl) transferase: CIMIT_08390.
2. [Lipoyl-carrier protein E2]-N6-octanoyl-L-lysine => Enzyme N6-(dihydrolipoyl)lysine. [Lipoyl-carrier protein E2]-N6-octanoyl-L-lysine + [Fe-S] cluster scaffold protein carrying a [4Fe-4S]2+ cluster + 2 S-Adenosyl-L-methionine + 2 Reduced [2Fe-2S] ferredoxin + 8 H+ <=> Enzyme N6-(dihydrolipoyl)lysine + [Fe-S] cluster scaffold protein + 2 Hydrogen sulfide + 4 Fe2+ + 2 L-Methionine + 2 5'-Deoxyadenosine + 2 Oxidized [2Fe-2S] ferredoxin (R12423, EC 2.8.1.8). Catalysed by lipoyl synthase: CIMIT_08395.
3. From the substrate of step 1: Octanoyl-[acp] => [Glycine cleavage system H]-N6-octanoyl-L-lysine. Octanoyl-[acp] + Glycine cleavage system H <=> [Glycine cleavage system H]-N6-octanoyl-L-lysine + Acyl-carrier protein (R12428, EC 2.3.1.181). Catalysed by lipoyl(octanoyl) transferase: CIMIT_08390.
4. [Glycine cleavage system H]-N6-octanoyl-L-lysine => Dihydrolipoylprotein. [Glycine cleavage system H]-N6-octanoyl-L-lysine + [Fe-S] cluster scaffold protein carrying a [4Fe-4S]2+ cluster + 2 S-Adenosyl-L-methionine + 2 Reduced [2Fe-2S] ferredoxin + 8 H+ <=> Dihydrolipoylprotein + [Fe-S] cluster scaffold protein + 2 Hydrogen sulfide + 4 Fe2+ + 2 L-Methionine + 2 5'-Deoxyadenosine + 2 Oxidized [2Fe-2S] ferredoxin (R12424, EC 2.8.1.8). Catalysed by lipoyl synthase: CIMIT_08395.

## Glycine cleavage system (module M00621, complete in this genome)
1. Glycine + Lipoylprotein <=> [Protein]-S8-aminomethyldihydrolipoyllysine + CO2 (R03425, EC 1.4.4.2). Catalysed by glycine cleavage system P protein (glycine dehydrogenase): CIMIT_08375.
2. [Protein]-S8-aminomethyldihydrolipoyllysine + Tetrahydrofolate <=> Dihydrolipoylprotein + 5,10-Methylenetetrahydrofolate + Ammonia (R04125, EC 2.1.2.10). Catalysed by glycine cleavage system T protein (aminomethyltransferase): CIMIT_08380.
3. Dihydrolipoylprotein <=> Lipoylprotein. Dihydrolipoylprotein + NAD+ <=> Lipoylprotein + NADH + H+ (R03815, EC 1.8.1.4). Catalysed by dihydrolipoyl dehydrogenase: CIMIT_01195.
4. From the substrate of step 2: Glycine + Tetrahydrofolate => Ammonia + 5,10-Methylenetetrahydrofolate. Glycine + Tetrahydrofolate + NAD+ <=> 5,10-Methylenetetrahydrofolate + Ammonia + CO2 + NADH + H+ (R01221, EC 1.4.1.27). Catalysed by glycine cleavage system P protein (glycine dehydrogenase): CIMIT_08375; dihydrolipoyl dehydrogenase: CIMIT_01195; glycine cleavage system T protein (aminomethyltransferase): CIMIT_08380; glycine cleavage system H protein: CIMIT_08385.

## Further reactions
* 2-Oxoglutarate + Thiamin diphosphate => 3-Carboxy-1-hydroxypropyl-ThPP. 2-Oxoglutarate + Thiamin diphosphate <=> 3-Carboxy-1-hydroxypropyl-ThPP + CO2 (R00621, EC 1.2.4.2). Catalysed by multifunctional 2-oxoglutarate metabolism enzyme: kgd (CIMIT_04625).
* 3-Carboxy-1-hydroxypropyl-ThPP + Enzyme N6-(lipoyl)lysine <=> [Dihydrolipoyllysine-residue succinyltransferase] S-succinyldihydrolipoyllysine + Thiamin diphosphate (R03316, EC 1.2.4.2). Catalysed by multifunctional 2-oxoglutarate metabolism enzyme: kgd.
* [Dihydrolipoyllysine-residue succinyltransferase] S-succinyldihydrolipoyllysine => Succinyl-CoA + Enzyme N6-(dihydrolipoyl)lysine. Succinyl-CoA + Enzyme N6-(dihydrolipoyl)lysine <=> CoA + [Dihydrolipoyllysine-residue succinyltransferase] S-succinyldihydrolipoyllysine (R02570, EC 2.3.1.61). Catalysed by multifunctional 2-oxoglutarate metabolism enzyme: kgd.

## Modules complete in this genome
* Glycine cleavage system (M00621)
* Pyruvate oxidation, pyruvate => acetyl-CoA (M00307)
* Lipoic acid biosynthesis, plants and bacteria, octanoyl-ACP => dihydrolipoyl-E2/H (M00881)
